IgSF CAM signaling - Colletotrichum lupini
KEGG pathway clup04517
Organism: Colletotrichum lupini (Eukaryotes > Fungi > Ascomycetes > Sordariomycetes)
Projected from a reference pathway through KEGG orthologs, so not all of it need apply to this organism.
Only part of this genome's gene assignments is listed here.

Genes:
CLUP02_06223: mitogen-activated protein kinase [K04371; EC 2.7.11.24]
CLUP02_00397: uncharacterized protein [K04409; EC 2.7.11.1]
CLUP02_14977: uncharacterized protein [K04441; EC 2.7.11.24]
CLUP02_05313: Arp2/3 complex [K05758]
CLUP02_00979: uncharacterized protein [K06276; EC 2.7.11.1]
CLUP02_16458: beta-tubulin [K07375]
CLUP02_11234: ADP-ribosylation factor 6 [K07941]
CLUP02_08558: uncharacterized protein [K10352]
